Cysteine Metabolism in Cylindrospermopsis raciborskii CS 505 CS505
Subsystem of EMBL GEMs Cylindrospermopsis raciborskii CS 505 CS505, a genome-scale metabolic model of Cylindrospermopsis raciborskii CS 505 CS505. It holds 11 reactions and 18 genes.
The model file names no subsystems; reactions are grouped by the subsystem or pathway that their identifiers have in BiGG, VMH, KEGG or MetaCyc, so a group may be only a fragment of its pathway.

1. Alanyl aminopeptidase (cys-gly) (AMPTASECG), EC 3.4.13.18
   Cys-Gly + H2O → L-Cysteine + Glycine  (cytosol)
   Genes: WP_006276901.1 or WP_006278222.1 or WP_040009394.1

2. Cysteine Desulfhydrase (CYSDS), EC 4.4.1.8
   L-Cysteine + H2O → Hydrogen sulfide + Ammonium + Pyruvate  (cytosol)
   Genes: WP_006278428.1

3. Cysteine synthase (CYSS), EC 2.5.1.65
   O-Acetyl-L-serine + Hydrogen sulfide → Acetate + L-Cysteine + H+  (cytosol)
   Genes: WP_006275943.1 or WP_006276155.1 or WP_006278107.1

4. Cysteine desulfurase (CYSDSF)
   L-Cysteine → L-Alanine + Sulfur  (cytosol)
   Genes: WP_006278222.1

5. Cysteine transaminase (CYSTA), EC 2.6.1.3
   2-Oxoglutarate + L-Cysteine ⇌ L-Glutamate + Mercaptopyruvate  (cytosol)
   Genes: WP_006276621.1

6. Sulfate adenyltransferase (SADT2), EC 2.7.7.4
   ATP + GTP + H2O + Sulfate → Adenosine 5'-phosphosulfate + GDP + Phosphate + Diphosphate  (cytosol)
   Genes: WP_006275998.1

7. Adenylyl-sulfate kinase (ADSK), EC 2.7.1.25
   Adenosine 5'-phosphosulfate + ATP → ADP + H+ + 3'-Phosphoadenylyl sulfate  (cytosol)
   Genes: WP_006277109.1 or WP_050784613.1

8. Phosphoadenylyl-sulfate reductase (thioredoxin) (PAPSR), EC 1.8.4.8
   3'-Phosphoadenylyl sulfate + Reduced thioredoxin → 2 H+ + Adenosine 3',5'-bisphosphate + Sulfite + Oxidized thioredoxin  (cytosol)
   Genes: WP_006275713.1 or WP_006277902.1 or WP_040007982.1

9. 3',5'-bisphosphate nucleotidase (BPNT), EC 3.1.3.7
   H2O + Adenosine 3',5'-bisphosphate → AMP + Phosphate  (cytosol)
   Genes: WP_006277634.1

10. Phosphoadenylyl-sulfate reductase (glutaredoxin) (PAPSR2), EC 1.8.4.8
   Glutaredoxin (reduced) + 3'-Phosphoadenylyl sulfate → Glutaredoxin (oxidized) + 2 H+ + Adenosine 3',5'-bisphosphate + Sulfite  (cytosol)
   Genes: WP_006276027.1

11. Serine O-acetyltransferase (SERAT), EC 2.3.1.30
   Acetyl-CoA + L-Serine ⇌ O-Acetyl-L-serine + Coenzyme A  (cytosol)
   Genes: WP_006275683.1 or WP_006278553.1